UMP biosynthesis via salvage pathway in Wansuia hejianensis

Class: Pyrimidine metabolism. Proteins placed by automatic annotation (unreviewed entries).

Sub-pathway: UMP from uracil
Step 1 of 1: uracil phosphoribosyltransferase (EC 2.4.2.9). Genes: upp (H9Q79_11340, A0A7G9G9N9)
  UMP + diphosphate = 5-phospho-alpha-D-ribose 1-diphosphate + uracil [RHEA:13017]
